# External stimuli response > light > UV-A/blue light > zeitlupe-mediated photoperception > regulator protein (GIGANTEA)

Organism: Digitaria exilis
Source: MapMan bin assignment (PLAZA 5.0)

Genes assigned to this bin (2):
- Dexi5A01G0004010
- Dexi5B01G0004090

Identifier: 26.1.2.3.2
Parent bin: External stimuli response > light > UV-A/blue light > zeitlupe-mediated photoperception
